EMBL GEMs Puniceibacterium sediminis DSM 29052: Cysteine Metabolism
Organism: Puniceibacterium sediminis DSM 29052
10 reactions and 18 genes.
The model file names no subsystems; reactions are grouped by the subsystem or pathway that their identifiers have in BiGG, VMH, KEGG or MetaCyc, so a group may be only a fragment of its pathway.

- Cys-Gly + H2O -> L-Cysteine + Glycine in the cytosol. Alanyl aminopeptidase (cys-gly) (EC 3.4.13.18), encoded by WP_089268722.1 or WP_089269077.1 or WP_089269743.1.
- L-Cysteine + H2O -> Hydrogen sulfide + Ammonium + Pyruvate in the cytosol. Cysteine Desulfhydrase (EC 4.4.1.8), encoded by WP_089269635.1.
- O-Acetyl-L-serine + Hydrogen sulfide -> Acetate + L-Cysteine + H+ in the cytosol. Cysteine synthase (EC 2.5.1.65), encoded by WP_089270776.1 or WP_089272610.1.
- ATP + GTP + H2O + Sulfate -> Adenosine 5'-phosphosulfate + GDP + Phosphate + Diphosphate in the cytosol. Sulfate adenyltransferase (EC 2.7.7.4), encoded by WP_089269136.1 or (WP_089272646.1 and WP_089273997.1).
- Adenosine 5'-phosphosulfate + ATP -> ADP + H+ + 3'-Phosphoadenylyl sulfate in the cytosol. Adenylyl-sulfate kinase (EC 2.7.1.25), encoded by WP_089274088.1.
- 3'-Phosphoadenylyl sulfate + Reduced thioredoxin -> 2 H+ + Adenosine 3',5'-bisphosphate + Sulfite + Oxidized thioredoxin in the cytosol. Phosphoadenylyl-sulfate reductase (thioredoxin) (EC 1.8.4.8), encoded by WP_089268905.1 or WP_089269340.1 or WP_089273981.1.
- H2O + Adenosine 3',5'-bisphosphate -> AMP + Phosphate in the cytosol. 3',5'-bisphosphate nucleotidase (EC 3.1.3.7), encoded by WP_089269552.1 or WP_089271111.1.
- Glutaredoxin (reduced) + 3'-Phosphoadenylyl sulfate -> Glutaredoxin (oxidized) + 2 H+ + Adenosine 3',5'-bisphosphate + Sulfite in the cytosol. Phosphoadenylyl-sulfate reductase (glutaredoxin) (EC 1.8.4.8), encoded by WP_089269352.1.
- Acetyl-CoA + L-Serine <-> O-Acetyl-L-serine + Coenzyme A in the cytosol. Serine O-acetyltransferase (EC 2.3.1.30), encoded by WP_089271375.1.
- O-Acetyl-L-serine + Thiosulfate -> Acetate + S-Sulfo-L-cysteine in the cytosol. O-acetyl-L-serine sulfhydrylase (EC 2.5.1.47), encoded by WP_089270345.1.